Pathway: RNA degradation - Haloterrigena salifodinae
KEGG pathway hsal03018
Organism: Haloterrigena salifodinae (Prokaryotes > Archaea > Methanobacteriota > Haloterrigena)
Projected from a reference pathway through KEGG orthologs, so not all of it need apply to this organism.
Class: Genetic Information Processing > Folding, sorting and degradation

[Genes]
  ppk1 (JMJ58_09685): polyphosphate kinase 1 [K00937; EC 2.7.4.1]
  eno (JMJ58_16105): phosphopyruvate hydratase [K01689; EC 4.2.1.11]
  dnaK (JMJ58_18880): molecular chaperone DnaK [K04043]
  JMJ58_12930: VacB/RNase II family 3'-5' exoribonuclease [K12573; EC 3.1.13.1]
